Organism: Pseudomonas putida. Proteins placed by automatic annotation (unreviewed entries).

Sub-pathway: 3,4-dihydroxybenzoate from 3-dehydroquinate
Step 2 of 2: 3-dehydroshikimate dehydratase (EC 4.2.1.118). Genes: KF715C_ch21200 (A0A1L7NB81)
  3-dehydroshikimate = 3,4-dihydroxybenzoate + H2O [RHEA:24848]

Pathway: 3,4-dihydroxybenzoate biosynthesis (aromatic compound metabolism) in Pseudomonas putida.
